Organism: Actinopolyspora mortivallis. Proteins placed by automatic annotation (unreviewed entries).

Other members. Genes: CEP50_09885 (A0A2T0GWK8)

Pathway: xylan degradation (glycan degradation) in Actinopolyspora mortivallis.
